# Coenzyme metabolism > iron-sulfur cluster assembly machinery > plastidial SUF system > assembly phase > SUF-BCD scaffold complex

Organism: Amborella trichopoda
Source: MapMan bin assignment (PLAZA 5.0)

Coenzyme metabolism > iron-sulfur cluster assembly machinery > plastidial SUF system > assembly phase > SUF-BCD scaffold complex > component SUF-B (1):
ATR0772G029

Coenzyme metabolism > iron-sulfur cluster assembly machinery > plastidial SUF system > assembly phase > SUF-BCD scaffold complex > component SUF-C (1):
ATR1127G151

Coenzyme metabolism > iron-sulfur cluster assembly machinery > plastidial SUF system > assembly phase > SUF-BCD scaffold complex > component SUF-D (1):
- ATR0680G232

Identifier: 7.11.1.1.1
Parent bin: Coenzyme metabolism > iron-sulfur cluster assembly machinery > plastidial SUF system > assembly phase
Child terms with annotated genes: Coenzyme metabolism > iron-sulfur cluster assembly machinery > plastidial SUF system > assembly phase > SUF-BCD scaffold complex > component SUF-B (1); Coenzyme metabolism > iron-sulfur cluster assembly machinery > plastidial SUF system > assembly phase > SUF-BCD scaffold complex > component SUF-C (1); Coenzyme metabolism > iron-sulfur cluster assembly machinery > plastidial SUF system > assembly phase > SUF-BCD scaffold complex > component SUF-D (1)
